Pathway: DNA replication - Kroppenstedtia pulmonis
KEGG pathway kpul03030
Organism: Kroppenstedtia pulmonis (Prokaryotes > Bacteria > Bacilli > Kroppenstedtia)
The steps and any description are KEGG's general ones. This genome's genes are matched to them by orthology.
Only part of this genome's gene assignments is listed here.
Class: Genetic Information Processing > Replication and repair

A complex network of interacting proteins and enzymes is required for DNA replication. Generally, DNA replication follows a multistep enzymatic pathway. At the DNA replication fork, a DNA helicase (DnaB or MCM complex) precedes the DNA synthetic machinery and unwinds the duplex parental DNA in cooperation with the SSB or RPA. On the leading strand, replication occurs continuously in a 5 to 3 direction, whereas on the lagging strand, DNA replication occurs discontinuously by synthesis and joining of short Okazaki fragments. In prokaryotes, the leading strand replication apparatus consists of a DNA polymerase (pol III core), a sliding clamp (beta), and a clamp loader (gamma delta complex). The DNA primase (DnaG) is needed to form RNA primers. Normally, during replication of the lagging-strand DNA template, an RNA primer is removed either by an RNase H or by the 5 to 3 exonuclease activity of DNA pol I, and the DNA ligase joins the Okazaki fragments. In eukaryotes, three DNA polymerases (alpha, delta, and epsilon) have been identified. DNA primase forms a permanent complex with DNA polymerase alpha. PCNA and RFC function as a clamp and a clamp loader. FEN 1 and RNase H1 remove the RNA from the Okazaki fragments and DNA ligase I joins the DNA.

Genes
  ligA (GXN76_02740): DNA ligase (NAD+) [K01972; EC 6.5.1.2]
  dnaB (GXN76_15935): replicative DNA helicase [K02314; EC 5.6.2.3]
  polA (GXN76_05440): DNA polymerase I [K02335; EC 2.7.7.7]
  dnaN (GXN76_00010): DNA polymerase III subunit beta [K02338; EC 2.7.7.7]
  holA (GXN76_11160): DNA polymerase III subunit delta [K02340; EC 2.7.7.7]
  holB (GXN76_00360): DNA polymerase III subunit delta' [K02341; EC 2.7.7.7]
  dnaX (GXN76_00300): DNA polymerase III subunit gamma/tau [K02343; EC 2.7.7.7]
  ssb (GXN76_15965): single-strand DNA-binding protein [K03111]
  rnhA (GXN76_04940): ribonuclease HI [K03469; EC 3.1.26.4]
  GXN76_09195: ribonuclease HII [K03470; EC 3.1.26.4]
